Organism: Physcomitrium patens
Source: MapMan bin assignment (MapMan 3, cosmoss V1.6) (part 1 of 2)

Aa activation (108):
Pp1s10015_1V6.1, Pp1s107_189V6.1, Pp1s108_187V6.1, Pp1s113_80V6.1, Pp1s11819_1V6.1, Pp1s132_178V6.1, Pp1s139_3V6.1, Pp1s13_192V6.1, Pp1s13_192V6.2, Pp1s142_120V6.1, Pp1s143_109V6.1, Pp1s14_251V6.1, Pp1s156_104V6.1, Pp1s164_16V6.2, Pp1s165_126V6.1, Pp1s165_126V6.2, Pp1s165_132V6.1, Pp1s169_50V6.1, Pp1s175_73V6.1, Pp1s175_73V6.2, Pp1s177_83V6.1, Pp1s17_265V6.2, Pp1s17_269V6.1, Pp1s17_269V6.2, Pp1s18_90V6.1,
Pp1s197_25V6.1, Pp1s197_66V6.1, Pp1s1_515V6.1, Pp1s20_237V6.1, Pp1s20_351V6.1, Pp1s213_114V6.1, Pp1s215_25V6.1, Pp1s229_29V6.1, Pp1s22_233V6.1, Pp1s22_235V6.1, Pp1s22_311V6.1, Pp1s235_87V6.1, Pp1s235_87V6.2, Pp1s235_87V6.3, Pp1s235_87V6.4, Pp1s263_69V6.1, Pp1s26_83V6.1, Pp1s27_246V6.1, Pp1s27_285V6.1, Pp1s286_14V6.1, Pp1s28_231V6.1, Pp1s295_46V6.1, Pp1s297_57V6.1, Pp1s303_55V6.1, Pp1s310_3V6.1,
Pp1s311_41V6.1, Pp1s333_56V6.1, Pp1s333_56V6.2, Pp1s334_88V6.1, Pp1s33_8V6.1, Pp1s34_213V6.1, Pp1s351_6V6.1, Pp1s357_53V6.1, Pp1s358_20V6.1, Pp1s38_176V6.1, Pp1s38_227V6.1, Pp1s38_241V6.1, Pp1s38_401V6.1, Pp1s38_59V6.1, Pp1s39_120V6.1, Pp1s400_36V6.1, Pp1s407_7V6.1, Pp1s407_7V6.2, Pp1s407_7V6.3, Pp1s43_166V6.1, Pp1s46_159V6.1, Pp1s46_189V6.1, Pp1s46_189V6.2, Pp1s46_189V6.3, Pp1s4_245V6.1,
Pp1s504_12V6.1, Pp1s51_31V6.1, Pp1s51_31V6.2, Pp1s54_122V6.1, Pp1s56_236V6.1, Pp1s56_242V6.1, Pp1s57_70V6.1, Pp1s5_15V6.1, Pp1s5_17V6.1, Pp1s5_195V6.1, Pp1s62_223V6.1, Pp1s64_186V6.1, Pp1s64_89V6.1, Pp1s66_139V6.1, Pp1s66_190V6.1, Pp1s70_257V6.1, Pp1s71_166V6.1, Pp1s71_174V6.1, Pp1s71_174V6.2, Pp1s72_104V6.1, Pp1s75_41V6.1, Pp1s75_49V6.1, Pp1s79_112V6.1, Pp1s7_175V6.1, Pp1s7_222V6.2,
Pp1s8328_1V6.1, Pp1s84_125V6.1, Pp1s84_273V6.1, Pp1s86_182V6.1, Pp1s88_142V6.1, Pp1s9_39V6.1, Pp1s9_39V6.2, Pp1s9_39V6.3

Synthesis (920):
Pp1s100_221V6.1 Pp1s100_33V6.1 Pp1s101_10V6.1 Pp1s101_174V6.1 Pp1s101_208V6.1 Pp1s101_218V6.1 Pp1s101_74V6.1 Pp1s101_74V6.2 Pp1s102_133V6.1 Pp1s102_176V6.1 Pp1s102_176V6.2 Pp1s102_67V6.1 Pp1s104_128V6.1 Pp1s104_30V6.1 Pp1s104_75V6.1 Pp1s106_134V6.1 Pp1s106_167V6.1 Pp1s107_181V6.1 Pp1s10947_1V6.1 Pp1s10_102V6.1 Pp1s10_190V6.1 Pp1s10_210V6.1 Pp1s10_245V6.1 Pp1s10_254V6.1 Pp1s10_319V6.1
Pp1s10_32V6.1 Pp1s10_369V6.1 Pp1s10_385V6.1 Pp1s10_389V6.1 Pp1s110_49V6.1 Pp1s110_99V6.1 Pp1s112_233V6.1 Pp1s112_236V6.1 Pp1s112_236V6.2 Pp1s112_236V6.3 Pp1s114_143V6.1 Pp1s114_146V6.1 Pp1s114_79V6.1 Pp1s114_87V6.1 Pp1s114_87V6.2 Pp1s114_90V6.1 Pp1s115_101V6.1 Pp1s115_63V6.1 Pp1s117_138V6.1 Pp1s117_86V6.1 Pp1s118_230V6.1 Pp1s119_107V6.1 Pp1s11_157V6.1 Pp1s11_173V6.1 Pp1s11_225V6.1
Pp1s11_225V6.2 Pp1s11_275V6.1 Pp1s120_90V6.1 Pp1s121_144V6.1 Pp1s122_100V6.1 Pp1s122_133V6.1 Pp1s123_136V6.1 Pp1s123_136V6.2 Pp1s123_14V6.1 Pp1s126_112V6.1 Pp1s126_112V6.2 Pp1s126_113V6.1 Pp1s126_115V6.1 Pp1s126_115V6.2 Pp1s126_190V6.1 Pp1s126_52V6.1 Pp1s127_74V6.1 Pp1s128_49V6.1 Pp1s129_113V6.1 Pp1s129_113V6.2 Pp1s129_193V6.1 Pp1s12_74V6.1 Pp1s12_74V6.2 Pp1s130_248V6.1 Pp1s130_248V6.2
Pp1s130_248V6.3 Pp1s130_293V6.1 Pp1s131_177V6.1 Pp1s131_177V6.2 Pp1s132_149V6.1 Pp1s132_149V6.2 Pp1s132_149V6.3 Pp1s132_149V6.4 Pp1s132_176V6.1 Pp1s132_176V6.2 Pp1s132_188V6.1 Pp1s132_188V6.2 Pp1s133_93V6.1 Pp1s134_151V6.1 Pp1s134_153V6.1 Pp1s134_167V6.1 Pp1s134_168V6.1 Pp1s134_66V6.1 Pp1s135_33V6.1 Pp1s135_91V6.1 Pp1s135_94V6.1 Pp1s136_175V6.1 Pp1s136_220V6.1 Pp1s136_29V6.1 Pp1s136_29V6.2
Pp1s136_29V6.3 Pp1s136_29V6.4 Pp1s137_165V6.1 Pp1s138_118V6.1 Pp1s138_36V6.1 Pp1s138_81V6.1 Pp1s138_83V6.1 Pp1s138_84V6.1 Pp1s138_84V6.2 Pp1s138_93V6.1 Pp1s139_5V6.1 Pp1s13_138V6.1 Pp1s13_142V6.1 Pp1s13_142V6.2 Pp1s13_142V6.3 Pp1s13_142V6.4 Pp1s13_19V6.1 Pp1s13_236V6.1 Pp1s13_391V6.1 Pp1s13_40V6.1 Pp1s13_410V6.1 Pp1s13_413V6.1 Pp1s140_60V6.1 Pp1s140_99V6.1 Pp1s141_34V6.1
Pp1s141_43V6.1 Pp1s144_37V6.1 Pp1s144_93V6.1 Pp1s145_172V6.1 Pp1s146_96V6.1 Pp1s147_106V6.1 Pp1s147_109V6.1 Pp1s147_109V6.2 Pp1s147_111V6.1 Pp1s148_148V6.1 Pp1s149_121V6.1 Pp1s149_291V6.1 Pp1s149_30V6.1 Pp1s149_35V6.1 Pp1s14_125V6.1 Pp1s14_169V6.1 Pp1s14_191V6.1 Pp1s14_193V6.1 Pp1s14_289V6.1 Pp1s14_31V6.1 Pp1s14_433V6.1 Pp1s14_438V6.1 Pp1s150_85V6.1 Pp1s152_133V6.1 Pp1s152_141V6.1
Pp1s152_152V6.1 Pp1s152_173V6.1 Pp1s152_64V6.1 Pp1s152_7V6.1 Pp1s154_116V6.1 Pp1s154_131V6.1 Pp1s154_134V6.1 Pp1s156_120V6.1 Pp1s158_147V6.1 Pp1s159_110V6.1 Pp1s159_155V6.1 Pp1s15_152V6.1 Pp1s15_29V6.1 Pp1s163_18V6.1 Pp1s163_37V6.1 Pp1s164_64V6.1 Pp1s164_98V6.1 Pp1s165_39V6.1 Pp1s165_40V6.1 Pp1s167_150V6.1 Pp1s167_18V6.1 Pp1s167_19V6.1 Pp1s169_19V6.1 Pp1s16_112V6.1 Pp1s16_247V6.1
Pp1s16_25V6.1 Pp1s16_285V6.1 Pp1s16_359V6.1 Pp1s16_82V6.1 Pp1s170_45V6.1 Pp1s172_22V6.1 Pp1s173_134V6.1 Pp1s173_16V6.1 Pp1s174_48V6.1 Pp1s174_49V6.1 Pp1s174_75V6.1 Pp1s178_83V6.1 Pp1s178_83V6.2 Pp1s179_13V6.1 Pp1s179_15V6.1 Pp1s17_304V6.1 Pp1s17_304V6.2 Pp1s17_306V6.1 Pp1s17_377V6.1 Pp1s180_116V6.1 Pp1s183_104V6.1 Pp1s184_111V6.1 Pp1s184_64V6.1 Pp1s187_18V6.1 Pp1s18_113V6.1
Pp1s18_121V6.1 Pp1s18_236V6.1 Pp1s18_305V6.1 Pp1s191_74V6.1 Pp1s191_87V6.1 Pp1s191_87V6.2 Pp1s191_87V6.3 Pp1s192_99V6.1 Pp1s194_11V6.1 Pp1s194_130V6.1 Pp1s194_168V6.1 Pp1s195_98V6.1 Pp1s196_122V6.1 Pp1s196_41V6.1 Pp1s196_76V6.1 Pp1s197_65V6.1 Pp1s198_54V6.1 Pp1s199_17V6.1 Pp1s199_88V6.1 Pp1s19_118V6.1 Pp1s19_202V6.1 Pp1s1_176V6.1 Pp1s1_179V6.1 Pp1s1_221V6.1 Pp1s1_304V6.1
Pp1s1_348V6.1 Pp1s1_489V6.1 Pp1s1_516V6.1 Pp1s1_543V6.1 Pp1s1_543V6.2 Pp1s1_543V6.3 Pp1s1_549V6.1 Pp1s1_780V6.1 Pp1s1_793V6.1 Pp1s1_793V6.2 Pp1s1_793V6.3 Pp1s200_25V6.1 Pp1s200_49V6.1 Pp1s200_69V6.1 Pp1s200_83V6.1 Pp1s200_83V6.2 Pp1s201_55V6.1 Pp1s204_118V6.1 Pp1s204_118V6.2 Pp1s204_118V6.3 Pp1s204_49V6.1 Pp1s207_90V6.1 Pp1s207_94V6.1 Pp1s209_46V6.1 Pp1s209_48V6.1
Pp1s20_94V6.1 Pp1s211_31V6.1 Pp1s212_78V6.1 Pp1s214_36V6.1 Pp1s215_71V6.1 Pp1s215_81V6.1 Pp1s215_82V6.1 Pp1s219_50V6.1 Pp1s21_106V6.1 Pp1s21_165V6.1 Pp1s21_269V6.1 Pp1s21_362V6.1 Pp1s21_363V6.1 Pp1s21_364V6.1 Pp1s21_390V6.1 Pp1s21_415V6.1 Pp1s21_415V6.2 Pp1s21_4V6.1 Pp1s21_61V6.1 Pp1s21_63V6.1 Pp1s221_49V6.1 Pp1s222_58V6.1 Pp1s222_87V6.1 Pp1s223_125V6.1 Pp1s223_73V6.1
Pp1s223_95V6.1 Pp1s223_95V6.2 Pp1s223_96V6.1 Pp1s224_36V6.1 Pp1s225_61V6.1 Pp1s227_122V6.1 Pp1s227_55V6.1 Pp1s227_85V6.1 Pp1s228_28V6.1 Pp1s229_21V6.1 Pp1s229_58V6.1 Pp1s22_155V6.1 Pp1s22_171V6.1 Pp1s22_212V6.1 Pp1s22_214V6.1 Pp1s22_326V6.1 Pp1s22_326V6.2 Pp1s22_59V6.1 Pp1s22_59V6.2 Pp1s22_76V6.1 Pp1s22_94V6.1 Pp1s232_82V6.1 Pp1s233_15V6.1 Pp1s233_42V6.1 Pp1s233_42V6.2
Pp1s235_118V6.1 Pp1s235_88V6.1 Pp1s239_32V6.1 Pp1s239_32V6.2 Pp1s23_225V6.1 Pp1s240_21V6.1 Pp1s240_23V6.1 Pp1s240_23V6.2 Pp1s241_34V6.1 Pp1s241_60V6.1 Pp1s242_42V6.1 Pp1s242_7V6.1 Pp1s242_94V6.1 Pp1s242_95V6.1 Pp1s243_40V6.1 Pp1s243_40V6.2 Pp1s247_51V6.1 Pp1s249_65V6.1 Pp1s249_73V6.1 Pp1s249_74V6.1 Pp1s249_85V6.1 Pp1s24_126V6.1 Pp1s24_129V6.1 Pp1s24_197V6.1 Pp1s253_37V6.1
Pp1s253_38V6.1 Pp1s253_7V6.1 Pp1s254_27V6.1 Pp1s254_28V6.1 Pp1s255_12V6.1 Pp1s255_12V6.2 Pp1s255_28V6.1 Pp1s256_35V6.1 Pp1s257_103V6.1 Pp1s257_105V6.1 Pp1s257_84V6.1 Pp1s257_90V6.1 Pp1s258_19V6.1 Pp1s258_21V6.1 Pp1s258_80V6.1 Pp1s25_156V6.1 Pp1s263_8V6.1 Pp1s264_73V6.1 Pp1s265_52V6.1 Pp1s266_20V6.1 Pp1s266_52V6.1 Pp1s268_15V6.1 Pp1s268_35V6.1 Pp1s26_213V6.1 Pp1s26_289V6.1
Pp1s270_77V6.1 Pp1s271_56V6.1 Pp1s271_98V6.1 Pp1s271_9V6.1 Pp1s274_5V6.1 Pp1s275_62V6.1 Pp1s275_62V6.2 Pp1s278_25V6.1 Pp1s279_27V6.1 Pp1s27_326V6.1 Pp1s27_345V6.1 Pp1s27_358V6.1 Pp1s280_23V6.1 Pp1s280_55V6.1 Pp1s280_63V6.1 Pp1s280_69V6.1 Pp1s281_7V6.1 Pp1s282_25V6.1 Pp1s283_20V6.1 Pp1s283_53V6.1 Pp1s284_11V6.1 Pp1s287_20V6.1 Pp1s287_34V6.1 Pp1s288_10V6.1 Pp1s28_10V6.1
Pp1s28_10V6.2 Pp1s28_131V6.1 Pp1s28_131V6.2 Pp1s28_15V6.1 Pp1s28_182V6.1 Pp1s28_306V6.1 Pp1s28_307V6.1 Pp1s28_42V6.1 Pp1s290_44V6.1 Pp1s292_14V6.1 Pp1s298_23V6.1 Pp1s298_23V6.2 Pp1s29_213V6.1 Pp1s29_222V6.1 Pp1s29_235V6.1 Pp1s29_55V6.1 Pp1s29_55V6.2 Pp1s2_16V6.1 Pp1s2_197V6.1 Pp1s2_233V6.1 Pp1s2_242V6.1 Pp1s2_268V6.1 Pp1s2_289V6.1 Pp1s2_290V6.1 Pp1s2_298V6.1
Pp1s2_412V6.1 Pp1s2_415V6.1 Pp1s2_598V6.1 Pp1s2_598V6.2 Pp1s2_598V6.3 Pp1s2_655V6.1 Pp1s2_667V6.1 Pp1s2_667V6.2 Pp1s302_25V6.1 Pp1s304_9V6.1 Pp1s306_29V6.1 Pp1s30_261V6.1 Pp1s30_298V6.1 Pp1s30_365V6.1 Pp1s30_44V6.1 Pp1s30_89V6.1 Pp1s310_4V6.1 Pp1s311_22V6.1 Pp1s311_33V6.1 Pp1s311_33V6.2 Pp1s311_58V6.1 Pp1s312_76V6.1 Pp1s312_80V6.1 Pp1s313_15V6.1 Pp1s314_27V6.1
Pp1s316_6V6.1 Pp1s31_150V6.1 Pp1s31_150V6.2 Pp1s31_150V6.3 Pp1s31_150V6.4 Pp1s31_150V6.5 Pp1s31_178V6.1 Pp1s31_215V6.1 Pp1s31_215V6.2 Pp1s31_322V6.1 Pp1s31_343V6.1 Pp1s323_3V6.1 Pp1s323_3V6.2 Pp1s324_20V6.1 Pp1s327_43V6.1 Pp1s329_25V6.1 Pp1s329_25V6.2 Pp1s32_16V6.1 Pp1s32_201V6.1 Pp1s32_202V6.1 Pp1s32_313V6.1 Pp1s32_331V6.1 Pp1s32_335V6.1 Pp1s330_36V6.1 Pp1s330_36V6.2
Pp1s330_36V6.3 Pp1s330_45V6.1 Pp1s333_26V6.1 Pp1s333_9V6.1 Pp1s334_38V6.1 Pp1s335_31V6.1 Pp1s335_31V6.2 Pp1s336_47V6.1 Pp1s337_11V6.1 Pp1s33_218V6.1 Pp1s33_304V6.1 Pp1s33_341V6.1 Pp1s33_66V6.1 Pp1s33_7V6.1 Pp1s340_22V6.1 Pp1s340_23V6.1 Pp1s343_39V6.1 Pp1s345_41V6.1 Pp1s347_24V6.1 Pp1s347_24V6.2 Pp1s347_31V6.1 Pp1s34_107V6.1 Pp1s34_111V6.1 Pp1s34_151V6.1 Pp1s34_174V6.1
Pp1s34_182V6.1 Pp1s34_305V6.1 Pp1s34_345V6.1 Pp1s34_388V6.1 Pp1s34_445V6.1 Pp1s34_79V6.1 Pp1s352_4V6.1 Pp1s353_57V6.1 Pp1s353_58V6.1 Pp1s358_49V6.1 Pp1s359_26V6.1 Pp1s359_29V6.1 Pp1s35_41V6.1 Pp1s363_21V6.1 Pp1s363_21V6.2 Pp1s363_21V6.3 Pp1s364_3V6.1 Pp1s364_56V6.1 Pp1s365_30V6.1 Pp1s365_36V6.1 Pp1s36_201V6.1 Pp1s36_299V6.1 Pp1s36_84V6.1 Pp1s370_60V6.1 Pp1s371_31V6.1
Pp1s371_31V6.2 Pp1s371_31V6.3 Pp1s372_10V6.1 Pp1s372_2V6.1 Pp1s375_10V6.1 Pp1s375_10V6.2 Pp1s376_36V6.1 Pp1s378_8V6.1 Pp1s379_27V6.1 Pp1s37_112V6.1 Pp1s37_247V6.1 Pp1s37_247V6.2 Pp1s37_336V6.1 Pp1s37_339V6.1 Pp1s37_39V6.1 Pp1s37_63V6.1 Pp1s37_66V6.1 Pp1s383_1V6.1 Pp1s383_1V6.2 Pp1s383_1V6.3 Pp1s386_20V6.1 Pp1s38_174V6.1 Pp1s38_194V6.1 Pp1s38_194V6.2 Pp1s38_196V6.1
Pp1s38_249V6.1 Pp1s38_249V6.2 Pp1s38_269V6.1 Pp1s38_288V6.1 Pp1s38_329V6.1 Pp1s38_329V6.2 Pp1s38_376V6.1 Pp1s38_376V6.2 Pp1s38_61V6.1 Pp1s391_22V6.1 Pp1s395_30V6.1 Pp1s39_130V6.1 Pp1s39_197V6.1 Pp1s39_197V6.2 Pp1s39_197V6.3 Pp1s39_260V6.1 Pp1s39_286V6.1 Pp1s39_287V6.1 Pp1s39_288V6.1 Pp1s39_288V6.2 Pp1s39_326V6.1 Pp1s39_344V6.1 Pp1s39_364V6.1 Pp1s39_422V6.1 Pp1s39_422V6.2
Pp1s39_422V6.3 Pp1s39_424V6.1 Pp1s39_76V6.1 Pp1s39_81V6.1 Pp1s3_341V6.1 Pp1s3_375V6.1 Pp1s3_445V6.1 Pp1s3_512V6.1 Pp1s3_529V6.1 Pp1s400_15V6.1 Pp1s400_20V6.1 Pp1s400_33V6.1 Pp1s403_39V6.1 Pp1s404_26V6.1 Pp1s409_13V6.1 Pp1s409_34V6.1 Pp1s409_45V6.1 Pp1s40_14V6.1 Pp1s40_297V6.1 Pp1s40_305V6.1 Pp1s40_305V6.2 Pp1s40_52V6.1 Pp1s40_7V6.1 Pp1s411_32V6.1 Pp1s414_19V6.1
Pp1s41_146V6.1 Pp1s41_19V6.1 Pp1s41_251V6.1 Pp1s41_304V6.1 Pp1s41_62V6.1 Pp1s41_71V6.1 Pp1s41_71V6.2 Pp1s41_94V6.1 Pp1s41_94V6.2 Pp1s424_9V6.1 Pp1s426_18V6.1 Pp1s426_46V6.1 Pp1s427_1V6.1 Pp1s427_37V6.1 Pp1s431_2V6.1 Pp1s431_2V6.2 Pp1s431_3V6.1 Pp1s431_3V6.2 Pp1s431_3V6.3 Pp1s431_4V6.1 Pp1s431_6V6.1 Pp1s431_6V6.2 Pp1s431_6V6.3 Pp1s438_20V6.1 Pp1s438_20V6.2
Pp1s43_13V6.1 Pp1s43_204V6.1 Pp1s43_210V6.1 Pp1s43_46V6.1 Pp1s440_13V6.1 Pp1s447_11V6.1 Pp1s447_11V6.2 Pp1s44_13V6.1 Pp1s44_176V6.1 Pp1s44_228V6.1 Pp1s44_229V6.1 Pp1s450_3V6.1 Pp1s450_9V6.1 Pp1s454_3V6.1 Pp1s457_15V6.1 Pp1s459_11V6.1 Pp1s459_9V6.1 Pp1s459_9V6.2 Pp1s459_9V6.3 Pp1s45_11V6.1 Pp1s45_164V6.1 Pp1s45_164V6.2 Pp1s45_188V6.1 Pp1s45_190V6.1 Pp1s45_191V6.1
Pp1s45_235V6.1 Pp1s45_236V6.1 Pp1s45_64V6.1 Pp1s45_88V6.1 Pp1s461_1V6.1 Pp1s462_12V6.1 Pp1s46_147V6.1 Pp1s46_183V6.1 Pp1s46_212V6.1 Pp1s46_241V6.1 Pp1s46_69V6.1 Pp1s46_72V6.1 Pp1s475_18V6.1 Pp1s47_223V6.1 Pp1s47_241V6.1 Pp1s47_274V6.1 Pp1s47_274V6.2 Pp1s47_277V6.1 Pp1s47_40V6.1 Pp1s47_42V6.1 Pp1s48_103V6.1 Pp1s48_150V6.1 Pp1s49_243V6.1 Pp1s49_260V6.1 Pp1s49_269V6.1
Pp1s49_284V6.1 Pp1s4_134V6.1 Pp1s4_178V6.1 Pp1s4_362V6.1 Pp1s4_386V6.1 Pp1s505_19V6.1 Pp1s505_8V6.1 Pp1s50_102V6.1 Pp1s50_55V6.1 Pp1s50_89V6.1 Pp1s519_18V6.1 Pp1s51_307V6.1 Pp1s52_111V6.1 Pp1s52_111V6.2 Pp1s52_116V6.1 Pp1s52_170V6.1 Pp1s52_247V6.1 Pp1s52_51V6.1 Pp1s536_10V6.1 Pp1s536_8V6.1 Pp1s536_8V6.2 Pp1s536_9V6.1 Pp1s536_9V6.2 Pp1s539_1V6.1 Pp1s53_169V6.1
Pp1s545_8V6.1 Pp1s545_8V6.2 Pp1s54_123V6.1 Pp1s54_157V6.1 Pp1s54_217V6.1 Pp1s54_220V6.2 Pp1s55_319V6.1 Pp1s56_243V6.1 Pp1s56_243V6.2 Pp1s56_243V6.3 Pp1s56_39V6.1 Pp1s56_52V6.1 Pp1s57_180V6.1 Pp1s57_72V6.1 Pp1s582_3V6.1 Pp1s582_5V6.1 Pp1s58_102V6.1 Pp1s58_102V6.2 Pp1s58_106V6.1 Pp1s58_149V6.1 Pp1s58_250V6.1 Pp1s58_38V6.1 Pp1s58_94V6.1 Pp1s59_122V6.1 Pp1s59_133V6.1
Pp1s59_148V6.1 Pp1s59_161V6.1 Pp1s59_161V6.2 Pp1s59_161V6.3 Pp1s59_163V6.1 Pp1s59_163V6.2 Pp1s59_163V6.3 Pp1s59_167V6.1 Pp1s59_167V6.2 Pp1s59_167V6.3 Pp1s59_181V6.1 Pp1s59_188V6.1 Pp1s59_188V6.2 Pp1s59_188V6.3 Pp1s59_199V6.1 Pp1s59_287V6.1 Pp1s59_51V6.1 Pp1s59_5V6.1 Pp1s59_8V6.1 Pp1s59_8V6.2 Pp1s5_178V6.1 Pp1s5_345V6.1 Pp1s5_366V6.1 Pp1s5_60V6.1 Pp1s5_67V6.1
Pp1s60_169V6.1 Pp1s60_189V6.1 Pp1s60_271V6.1 Pp1s60_272V6.1 Pp1s6118_1V6.1 Pp1s61_123V6.1 Pp1s61_123V6.2 Pp1s61_209V6.1 Pp1s61_236V6.1 Pp1s61_236V6.2 Pp1s61_268V6.1 Pp1s626_4V6.1 Pp1s626_4V6.2 Pp1s62_133V6.1 Pp1s62_136V6.1 Pp1s63_123V6.1 Pp1s63_161V6.1 Pp1s63_162V6.1 Pp1s65_106V6.1 Pp1s65_136V6.1 Pp1s65_24V6.1 Pp1s65_268V6.1 Pp1s65_29V6.1 Pp1s65_80V6.1 Pp1s65_89V6.1
Pp1s66_289V6.1 Pp1s67_134V6.1 Pp1s67_172V6.1 Pp1s67_261V6.1 Pp1s68_114V6.1 Pp1s68_115V6.1 Pp1s68_174V6.1 Pp1s68_78V6.1 Pp1s69_191V6.1 Pp1s69_82V6.1 Pp1s6_162V6.1 Pp1s6_173V6.1 Pp1s6_183V6.1 Pp1s6_186V6.1 Pp1s6_194V6.1 Pp1s6_194V6.2 Pp1s6_194V6.3 Pp1s6_198V6.1 Pp1s6_208V6.1 Pp1s6_426V6.1 Pp1s70_115V6.1 Pp1s70_238V6.1 Pp1s71_136V6.1 Pp1s71_218V6.1 Pp1s72_208V6.1
Pp1s72_222V6.1 Pp1s72_222V6.2 Pp1s73_165V6.1 Pp1s73_18V6.1 Pp1s73_232V6.1 Pp1s73_232V6.2 Pp1s73_26V6.1 Pp1s73_37V6.1 Pp1s74_122V6.1 Pp1s74_148V6.1 Pp1s74_170V6.1 Pp1s74_170V6.2 Pp1s74_193V6.1 Pp1s74_193V6.2 Pp1s74_222V6.2 Pp1s74_226V6.1 Pp1s74_242V6.1 Pp1s74_243V6.1 Pp1s74_265V6.1 Pp1s74_73V6.1 Pp1s75_223V6.1 Pp1s76_155V6.1 Pp1s76_155V6.2 Pp1s76_155V6.3 Pp1s76_199V6.1
Pp1s76_47V6.1 Pp1s76_74V6.1 Pp1s76_75V6.1 Pp1s76_96V6.1 Pp1s77_109V6.1 Pp1s77_16V6.1 Pp1s77_16V6.2 Pp1s77_207V6.1 Pp1s77_21V6.1 Pp1s77_21V6.2 Pp1s77_266V6.1 Pp1s77_291V6.1 Pp1s78_18V6.1 Pp1s78_212V6.1 Pp1s79_157V6.1 Pp1s79_253V6.1 Pp1s79_253V6.2 Pp1s79_253V6.3 Pp1s79_255V6.1 Pp1s79_58V6.1 Pp1s79_7V6.1 Pp1s7_194V6.1 Pp1s7_364V6.1 Pp1s7_369V6.1 Pp1s7_390V6.1
Pp1s7_394V6.1 Pp1s7_445V6.1 Pp1s7_445V6.2 Pp1s7_445V6.3 Pp1s7_445V6.4 Pp1s7_451V6.1 Pp1s7_451V6.2 Pp1s7_451V6.3 Pp1s7_451V6.4 Pp1s7_453V6.1 Pp1s7_457V6.1 Pp1s80_109V6.1 Pp1s80_110V6.1 Pp1s80_113V6.1 Pp1s80_120V6.1 Pp1s80_128V6.1 Pp1s81_161V6.1 Pp1s81_172V6.1 Pp1s81_57V6.1 Pp1s81_65V6.1 Pp1s8276_1V6.1 Pp1s83_116V6.1 Pp1s83_173V6.1 Pp1s83_174V6.1 Pp1s83_182V6.1
Pp1s83_247V6.1 Pp1s83_247V6.2 Pp1s83_73V6.1 Pp1s83_87V6.1 Pp1s84_102V6.1 Pp1s84_153V6.1 Pp1s84_186V6.1 Pp1s84_186V6.2 Pp1s84_186V6.3 Pp1s84_186V6.4 Pp1s84_186V6.5 Pp1s84_86V6.1 Pp1s84_86V6.2 Pp1s84_96V6.1 Pp1s84_99V6.1 Pp1s86_146V6.1 Pp1s86_206V6.1 Pp1s87_171V6.1 Pp1s88_135V6.1 Pp1s89_150V6.1 Pp1s89_23V6.1 Pp1s89_259V6.1 Pp1s8_10V6.1 Pp1s8_313V6.1 Pp1s90_155V6.1
Pp1s90_155V6.2 Pp1s90_23V6.1 Pp1s90_78V6.1 Pp1s90_83V6.1 Pp1s90_83V6.2 Pp1s91_107V6.1 Pp1s91_111V6.1 Pp1s91_122V6.1 Pp1s91_124V6.1 Pp1s91_15V6.1 Pp1s91_15V6.2 Pp1s91_180V6.1 Pp1s91_27V6.1 Pp1s91_30V6.1 Pp1s92_45V6.1 Pp1s92_47V6.1 Pp1s92_47V6.2 Pp1s93_126V6.1 Pp1s93_178V6.1 Pp1s93_178V6.2 Pp1s93_65V6.1 Pp1s94_105V6.1 Pp1s94_163V6.1 Pp1s94_163V6.2 Pp1s94_163V6.3
Pp1s95_87V6.1 Pp1s96_133V6.1 Pp1s96_37V6.1 Pp1s96_37V6.2 Pp1s96_61V6.1 Pp1s97_115V6.1 Pp1s97_12V6.1 Pp1s97_259V6.1 Pp1s97_272V6.1 Pp1s97_74V6.1 Pp1s97_78V6.1 Pp1s97_78V6.2 Pp1s98_182V6.1 Pp1s98_19V6.1 Pp1s98_65V6.1 Pp1s98_65V6.2 Pp1s9_109V6.1 Pp1s9_207V6.1 Pp1s9_408V6.1 Pp1s9_435V6.1

Targeting (477):
Pp1s88_37V6.1, Pp1s136_59V6.1, Pp1s1_786V6.1, Pp1s211_83V6.1, Pp1s37_13V6.2, Pp1s150_16V6.2, Pp1s103_13V6.1, Pp1s127_31V6.1, Pp1s156_45V6.1, Pp1s78_15V6.1, Pp1s300_7V6.1, Pp1s75_117V6.1, Pp1s317_70V6.1, Pp1s74_221V6.2, Pp1s76_197V6.1, Pp1s421_1V6.1, Pp1s62_133V6.2, Pp1s54_12V6.2, Pp1s3_222V6.1, Pp1s274_75V6.1, Pp1s162_33V6.1, Pp1s53_214V6.1, Pp1s181_124V6.1, Pp1s315_38V6.2, Pp1s145_28V6.1,
Pp1s270_76V6.1, Pp1s144_47V6.1, Pp1s391_41V6.2, Pp1s68_202V6.1, Pp1s150_16V6.1, Pp1s171_52V6.1, Pp1s246_60V6.4, Pp1s167_52V6.3, Pp1s123_61V6.1, Pp1s165_54V6.1, Pp1s307_16V6.1, Pp1s73_29V6.1, Pp1s68_202V6.3, Pp1s8_123V6.3, Pp1s301_43V6.2, Pp1s226_50V6.1, Pp1s379_37V6.1, Pp1s391_41V6.1, Pp1s421_1V6.2, Pp1s538_1V6.1, Pp1s263_59V6.1, Pp1s246_60V6.3, Pp1s96_56V6.2, Pp1s314_33V6.1, Pp1s13_291V6.3,
Pp1s33_38V6.1, Pp1s380_28V6.2, Pp1s36_277V6.2, Pp1s181_107V6.2, Pp1s77_4V6.1, Pp1s15_112V6.1, Pp1s315_38V6.1, Pp1s5_404V6.1, Pp1s9_141V6.1, Pp1s91_59V6.1, Pp1s292_15V6.4, Pp1s168_102V6.1, Pp1s37_13V6.3, Pp1s165_51V6.1, Pp1s15_445V6.1, Pp1s509_22V6.1, Pp1s168_102V6.2, Pp1s74_253V6.1, Pp1s93_67V6.2, Pp1s237_9V6.1, Pp1s115_80V6.1, Pp1s124_67V6.2, Pp1s13_291V6.2, Pp1s391_7V6.1, Pp1s254_51V6.1,
Pp1s37_13V6.1, Pp1s39_323V6.2, Pp1s39_354V6.2, Pp1s267_83V6.1, Pp1s276_77V6.1, Pp1s355_42V6.1, Pp1s355_56V6.2, Pp1s39_323V6.1, Pp1s26_47V6.1, Pp1s220_95V6.1, Pp1s93_67V6.1, Pp1s114_48V6.2, Pp1s336_12V6.1, Pp1s68_202V6.4, Pp1s246_60V6.2, Pp1s355_56V6.1, Pp1s14_237V6.1, Pp1s7_75V6.1, Pp1s29_123V6.1, Pp1s315_38V6.3, Pp1s203_56V6.1, Pp1s33_311V6.1, Pp1s335_30V6.1, Pp1s303_21V6.1, Pp1s37_50V6.1,
Pp1s380_28V6.1, Pp1s6_129V6.1, Pp1s421_1V6.3, Pp1s144_71V6.1, Pp1s120_27V6.2, Pp1s10_253V6.1, Pp1s54_273V6.1, Pp1s274_63V6.1, Pp1s6_409V6.3, Pp1s312_10V6.1, Pp1s1_345V6.1, Pp1s438_10V6.1, Pp1s18_313V6.1, Pp1s3_624V6.1, Pp1s67_221V6.1, Pp1s284_26V6.1, Pp1s159_2V6.1, Pp1s81_171V6.1, Pp1s161_29V6.1, Pp1s224_48V6.1, Pp1s34_161V6.1, Pp1s2_305V6.1, Pp1s26_93V6.1, Pp1s196_43V6.1, Pp1s196_14V6.2,
Pp1s188_85V6.1, Pp1s201_41V6.2, Pp1s9_141V6.2, Pp1s16_315V6.1, Pp1s433_22V6.1, Pp1s115_132V6.1, Pp1s230_50V6.1, Pp1s132_81V6.1, Pp1s3_513V6.1, Pp1s300_7V6.2, Pp1s119_54V6.1, Pp1s466_15V6.1, Pp1s114_106V6.2, Pp1s460_13V6.1, Pp1s207_106V6.2, Pp1s323_56V6.1, Pp1s270_86V6.1, Pp1s146_123V6.1, Pp1s168_35V6.1, Pp1s13_191V6.1, Pp1s12_60V6.1, Pp1s351_49V6.1, Pp1s258_82V6.1, Pp1s22_81V6.1, Pp1s167_52V6.1,
Pp1s369_19V6.1, Pp1s292_15V6.5, Pp1s313_104V6.1, Pp1s46_248V6.2, Pp1s30_364V6.2, Pp1s70_130V6.2, Pp1s123_33V6.1, Pp1s1_696V6.1, Pp1s456_14V6.1, Pp1s284_71V6.1, Pp1s65_107V6.1, Pp1s8_123V6.1, Pp1s137_81V6.1, Pp1s110_13V6.1, Pp1s54_101V6.1, Pp1s70_133V6.1, Pp1s136_62V6.1, Pp1s46_326V6.2, Pp1s54_12V6.1, Pp1s11_26V6.1, Pp1s219_95V6.1, Pp1s37_304V6.1, Pp1s235_78V6.1, Pp1s201_41V6.1, Pp1s271_49V6.1,
Pp1s74_221V6.3, Pp1s246_60V6.1, Pp1s424_22V6.1, Pp1s191_136V6.1, Pp1s36_98V6.1, Pp1s56_187V6.1, Pp1s114_48V6.1, Pp1s18_87V6.2, Pp1s447_24V6.1, Pp1s58_75V6.2, Pp1s389_51V6.1, Pp1s43_141V6.1, Pp1s10_59V6.1, Pp1s315_24V6.2, Pp1s81_54V6.1, Pp1s207_33V6.1, Pp1s376_32V6.1, Pp1s38_295V6.1, Pp1s59_281V6.1, Pp1s227_10V6.1, Pp1s315_24V6.3, Pp1s44_316V6.1, Pp1s197_89V6.1, Pp1s79_221V6.1, Pp1s23_111V6.1,
Pp1s52_70V6.1, Pp1s157_44V6.1, Pp1s6_342V6.1, Pp1s181_107V6.1, Pp1s22_101V6.1, Pp1s315_24V6.1, Pp1s8_123V6.2, Pp1s41_175V6.1, Pp1s266_54V6.2, Pp1s184_69V6.1, Pp1s276_23V6.1, Pp1s195_53V6.1, Pp1s167_52V6.2, Pp1s16_315V6.4, Pp1s270_41V6.1, Pp1s73_169V6.1, Pp1s336_70V6.1, Pp1s396_8V6.1, Pp1s15_226V6.1, Pp1s257_34V6.1, Pp1s328_56V6.2, Pp1s192_86V6.1, Pp1s285_12V6.1, Pp1s48_107V6.1, Pp1s237_9V6.2,
Pp1s119_54V6.2, Pp1s314_30V6.1, Pp1s55_55V6.1, Pp1s198_153V6.3, Pp1s217_88V6.2, Pp1s201_7V6.2, Pp1s212_6V6.2, Pp1s145_78V6.1, Pp1s26_117V6.1, Pp1s214_58V6.1, Pp1s38_379V6.1, Pp1s79_179V6.1, Pp1s11_89V6.1, Pp1s276_23V6.2, Pp1s211_112V6.1, Pp1s146_129V6.1, Pp1s100_118V6.2, Pp1s79_27V6.1, Pp1s51_62V6.1, Pp1s271_27V6.1, Pp1s176_120V6.1, Pp1s111_8V6.1, Pp1s18_87V6.1, Pp1s172_23V6.1, Pp1s367_8V6.1,
Pp1s332_31V6.1, Pp1s2_302V6.1, Pp1s55_322V6.3, Pp1s131_182V6.1, Pp1s292_15V6.3, Pp1s30_364V6.1, Pp1s59_293V6.1, Pp1s92_104V6.1, Pp1s46_326V6.1, Pp1s8_116V6.1, Pp1s207_106V6.1, Pp1s114_106V6.1, Pp1s41_289V6.1, Pp1s54_81V6.1, Pp1s42_259V6.2, Pp1s153_103V6.1, Pp1s109_202V6.1, Pp1s14_82V6.1, Pp1s211_113V6.1, Pp1s286_36V6.1, Pp1s88_51V6.1, Pp1s254_31V6.1, Pp1s99_257V6.2, Pp1s39_354V6.1, Pp1s175_135V6.1,
Pp1s275_101V6.1, Pp1s11_81V6.1, Pp1s92_8V6.1, Pp1s6_441V6.1, Pp1s506_3V6.1, Pp1s16_315V6.3, Pp1s26_23V6.1, Pp1s75_164V6.1, Pp1s36_220V6.1, Pp1s269_46V6.1, Pp1s70_130V6.1, Pp1s424_22V6.3, Pp1s44_308V6.1, Pp1s200_72V6.1, Pp1s8_123V6.4, Pp1s111_160V6.1, Pp1s58_1V6.1, Pp1s278_42V6.1, Pp1s315_25V6.1, Pp1s217_84V6.1, Pp1s8_105V6.1, Pp1s234_73V6.1, Pp1s29_149V6.1, Pp1s201_39V6.1, Pp1s98_142V6.1,
Pp1s26_105V6.1, Pp1s201_41V6.3, Pp1s33_274V6.1, Pp1s468_8V6.1, Pp1s282_30V6.1, Pp1s35_255V6.1, Pp1s217_88V6.1, Pp1s89_268V6.1, Pp1s19_265V6.1, Pp1s211_108V6.1, Pp1s6_137V6.1, Pp1s171_52V6.2, Pp1s353_4V6.1, Pp1s381_17V6.1, Pp1s42_259V6.3, Pp1s200_62V6.1, Pp1s12_85V6.2, Pp1s33_361V6.5, Pp1s8_80V6.1, Pp1s148_79V6.1, Pp1s328_56V6.1, Pp1s198_153V6.2, Pp1s9_158V6.1, Pp1s33_361V6.2, Pp1s406_7V6.1,
Pp1s62_76V6.1, Pp1s246_110V6.1, Pp1s290_35V6.1, Pp1s108_38V6.1, Pp1s33_361V6.4, Pp1s55_322V6.1, Pp1s402_22V6.1, Pp1s35_261V6.1, Pp1s171_52V6.4, Pp1s101_28V6.1, Pp1s312_10V6.2, Pp1s301_43V6.1, Pp1s171_52V6.3, Pp1s47_298V6.1, Pp1s54_156V6.1, Pp1s54_272V6.1, Pp1s171_148V6.1, Pp1s294_27V6.1, Pp1s274_75V6.3, Pp1s317_51V6.1, Pp1s197_28V6.1, Pp1s442_23V6.1, Pp1s44_230V6.1, Pp1s322_42V6.1, Pp1s46_248V6.1,
Pp1s201_110V6.1, Pp1s96_56V6.1, Pp1s63_171V6.1, Pp1s201_7V6.1, Pp1s1_532V6.1, Pp1s280_51V6.4, Pp1s99_257V6.1, Pp1s424_22V6.2, Pp1s130_78V6.2, Pp1s49_250V6.1, Pp1s358_10V6.1, Pp1s42_259V6.1, Pp1s223_98V6.2, Pp1s13_291V6.1, Pp1s142_57V6.1, Pp1s429_1V6.1, Pp1s5_110V6.1, Pp1s226_50V6.3, Pp1s123_63V6.1, Pp1s49_250V6.2, Pp1s120_27V6.1, Pp1s12_85V6.1, Pp1s227_69V6.1, Pp1s63_171V6.2, Pp1s56_263V6.1,
Pp1s271_46V6.1, Pp1s280_51V6.2, Pp1s70_130V6.3, Pp1s177_78V6.1, Pp1s16_315V6.2, Pp1s74_221V6.1, Pp1s198_153V6.1, Pp1s6_409V6.2, Pp1s290_35V6.2, Pp1s424_22V6.4, Pp1s12_357V6.1, Pp1s3_457V6.1, Pp1s33_361V6.1, Pp1s10_176V6.1, Pp1s281_108V6.1, Pp1s261_53V6.1, Pp1s88_187V6.1, Pp1s2_62V6.1, Pp1s78_17V6.1, Pp1s88_63V6.1, Pp1s143_122V6.1, Pp1s31_225V6.1, Pp1s71_363V6.1, Pp1s351_44V6.1, Pp1s23_32V6.1,
Pp1s223_98V6.1, Pp1s301_54V6.2, Pp1s169_81V6.1, Pp1s157_44V6.4, Pp1s200_62V6.2, Pp1s157_44V6.3, Pp1s11_129V6.1, Pp1s282_30V6.2, Pp1s33_69V6.1, Pp1s223_98V6.3, Pp1s280_51V6.1, Pp1s64_46V6.2, Pp1s70_131V6.1, Pp1s376_45V6.1, Pp1s282_30V6.3, Pp1s226_50V6.2, Pp1s55_322V6.2, Pp1s68_202V6.2, Pp1s30_178V6.1, Pp1s15_486V6.1, Pp1s53_228V6.1, Pp1s2_305V6.2, Pp1s157_85V6.1, Pp1s292_15V6.1, Pp1s391_7V6.2,
Pp1s280_51V6.3, Pp1s157_44V6.2, Pp1s509_22V6.2, Pp1s570_1V6.1, Pp1s3_513V6.2, Pp1s231_24V6.1, Pp1s277_39V6.2, Pp1s196_14V6.1, Pp1s56_221V6.1, Pp1s351_44V6.2, Pp1s243_61V6.1, Pp1s301_54V6.1, Pp1s33_94V6.2, Pp1s11_49V6.1, Pp1s6_409V6.1, Pp1s18_199V6.1, Pp1s269_46V6.2, Pp1s389_49V6.1, Pp1s132_186V6.1, Pp1s177_78V6.2, Pp1s274_75V6.2, Pp1s184_10V6.1, Pp1s271_95V6.1, Pp1s237_9V6.3, Pp1s292_15V6.2,
Pp1s18_342V6.1, Pp1s124_67V6.1, Pp1s6_409V6.4, Pp1s162_66V6.1, Pp1s36_277V6.1, Pp1s369_19V6.2, Pp1s28_170V6.1, Pp1s169_18V6.1, Pp1s76_79V6.1, Pp1s100_118V6.1, Pp1s62_159V6.1, Pp1s371_33V6.1, Pp1s72_197V6.1, Pp1s178_121V6.1, Pp1s16_378V6.1, Pp1s64_46V6.1, Pp1s130_78V6.1, Pp1s392_16V6.1, Pp1s90_160V6.1, Pp1s3_335V6.1, Pp1s277_39V6.1, Pp1s266_54V6.1, Pp1s9_440V6.1, Pp1s33_361V6.3, Pp1s75_164V6.2,
Pp1s1_225V6.1, Pp1s137_78V6.1

Postranslational modification (677):
Pp1s100_121V6.1, Pp1s100_124V6.1, Pp1s100_149V6.1, Pp1s100_38V6.1, Pp1s101_150V6.1, Pp1s101_254V6.1, Pp1s101_254V6.2, Pp1s1020_4V6.1, Pp1s102_196V6.1, Pp1s106_103V6.1, Pp1s106_114V6.1, Pp1s106_83V6.1, Pp1s107_25V6.1, Pp1s107_9V6.1, Pp1s108_25V6.1, Pp1s108_32V6.1, Pp1s109_175V6.1, Pp1s10_111V6.1, Pp1s10_111V6.2, Pp1s10_312V6.1, Pp1s110_47V6.1, Pp1s111_153V6.1, Pp1s111_81V6.1, Pp1s112_185V6.1, Pp1s112_210V6.1,
Pp1s112_210V6.2, Pp1s113_72V6.1, Pp1s114_107V6.1, Pp1s114_178V6.1, Pp1s114_181V6.1, Pp1s114_4V6.1, Pp1s115_184V6.1, Pp1s116_107V6.1, Pp1s116_115V6.1, Pp1s116_170V6.1, Pp1s116_173V6.1, Pp1s116_98V6.1, Pp1s117_137V6.1, Pp1s117_164V6.1, Pp1s117_214V6.1, Pp1s118_177V6.1, Pp1s118_230V6.1, Pp1s119_66V6.1, Pp1s11_18V6.1, Pp1s11_341V6.1, Pp1s11_350V6.1, Pp1s11_350V6.2, Pp1s11_44V6.1, Pp1s11_61V6.1, Pp1s120_103V6.1,
Pp1s121_162V6.1, Pp1s121_98V6.1, Pp1s122_66V6.1, Pp1s122_66V6.2, Pp1s123_151V6.1, Pp1s123_151V6.2, Pp1s123_90V6.1, Pp1s123_90V6.2, Pp1s125_91V6.1, Pp1s126_60V6.1, Pp1s126_60V6.2, Pp1s126_83V6.1, Pp1s126_91V6.1, Pp1s127_92V6.1, Pp1s129_113V6.1, Pp1s129_113V6.2, Pp1s12_224V6.1, Pp1s12_224V6.2, Pp1s12_28V6.1, Pp1s12_28V6.2, Pp1s12_33V6.1, Pp1s12_340V6.1, Pp1s12_51V6.1, Pp1s12_7V6.1, Pp1s12_7V6.2,
Pp1s130_99V6.1, Pp1s130_99V6.2, Pp1s131_10V6.1, Pp1s131_116V6.1, Pp1s131_16V6.1, Pp1s132_192V6.1, Pp1s132_58V6.1, Pp1s133_38V6.1, Pp1s133_62V6.1, Pp1s134_154V6.1, Pp1s135_121V6.1, Pp1s135_121V6.2, Pp1s135_65V6.1, Pp1s138_117V6.1, Pp1s138_11V6.1, Pp1s138_79V6.1, Pp1s13_212V6.1, Pp1s13_212V6.2, Pp1s13_360V6.1, Pp1s13_3V6.1, Pp1s13_417V6.2, Pp1s140_12V6.1, Pp1s141_10V6.1, Pp1s141_10V6.2, Pp1s143_92V6.1,
Pp1s143_92V6.2, Pp1s143_92V6.3, Pp1s143_92V6.4, Pp1s144_24V6.1, Pp1s147_115V6.1, Pp1s147_115V6.2, Pp1s147_62V6.1, Pp1s147_62V6.2, Pp1s14_106V6.1, Pp1s14_180V6.1, Pp1s150_22V6.1, Pp1s150_22V6.2, Pp1s150_22V6.3, Pp1s151_2V6.1, Pp1s151_3V6.1, Pp1s151_4V6.1, Pp1s152_167V6.1, Pp1s152_31V6.1, Pp1s154_3V6.1, Pp1s154_4V6.1, Pp1s155_111V6.1, Pp1s155_1V6.1, Pp1s156_133V6.1, Pp1s156_65V6.1, Pp1s158_5V6.1,
Pp1s159_111V6.1, Pp1s159_135V6.1, Pp1s159_42V6.1, Pp1s15_197V6.1, Pp1s15_279V6.1, Pp1s15_28V6.1, Pp1s160_110V6.1, Pp1s160_39V6.1, Pp1s161_119V6.1, Pp1s162_138V6.1, Pp1s162_16V6.1, Pp1s163_27V6.1, Pp1s165_107V6.1, Pp1s165_107V6.2, Pp1s165_119V6.1, Pp1s165_119V6.2, Pp1s165_119V6.3, Pp1s166_57V6.1, Pp1s167_51V6.1, Pp1s169_125V6.1, Pp1s169_125V6.2, Pp1s169_73V6.1, Pp1s169_73V6.2, Pp1s169_85V6.1, Pp1s169_85V6.2,
Pp1s16_314V6.1, Pp1s16_333V6.1, Pp1s171_82V6.1, Pp1s172_42V6.1, Pp1s172_76V6.1, Pp1s172_76V6.2, Pp1s172_82V6.1, Pp1s173_136V6.1, Pp1s174_123V6.1, Pp1s174_123V6.2, Pp1s174_62V6.1, Pp1s174_62V6.2, Pp1s174_76V6.1, Pp1s174_76V6.2, Pp1s176_110V6.1, Pp1s177_12V6.1, Pp1s178_86V6.1, Pp1s179_14V6.1, Pp1s179_27V6.1, Pp1s179_27V6.2, Pp1s179_27V6.3, Pp1s17_22V6.1, Pp1s17_286V6.1, Pp1s17_314V6.1, Pp1s17_323V6.1,
Pp1s17_350V6.1, Pp1s17_36V6.1, Pp1s180_50V6.1, Pp1s182_62V6.1, Pp1s182_82V6.1, Pp1s182_90V6.1, Pp1s183_85V6.1, Pp1s186_77V6.1, Pp1s187_77V6.1, Pp1s187_88V6.1, Pp1s187_88V6.2, Pp1s18_30V6.1, Pp1s191_16V6.1, Pp1s191_16V6.2, Pp1s191_78V6.1, Pp1s191_94V6.1, Pp1s192_46V6.1, Pp1s193_68V6.1, Pp1s197_114V6.1, Pp1s197_126V6.1, Pp1s197_56V6.1, Pp1s199_128V6.1, Pp1s199_57V6.1, Pp1s19_317V6.1, Pp1s19_76V6.1,
Pp1s1_201V6.1, Pp1s1_421V6.1, Pp1s1_835V6.1, Pp1s1_837V6.1, Pp1s201_116V6.1, Pp1s201_39V6.1, Pp1s201_41V6.1, Pp1s201_41V6.2, Pp1s201_41V6.3, Pp1s204_22V6.1, Pp1s205_14V6.1, Pp1s205_14V6.2, Pp1s205_14V6.3, Pp1s205_14V6.4, Pp1s205_14V6.5, Pp1s205_14V6.6, Pp1s205_14V6.7, Pp1s205_16V6.1, Pp1s206_15V6.1, Pp1s207_100V6.1, Pp1s207_2V6.1, Pp1s207_36V6.1, Pp1s207_63V6.1, Pp1s207_71V6.1, Pp1s207_71V6.2,
Pp1s207_71V6.3, Pp1s209_106V6.1, Pp1s209_88V6.1, Pp1s20_383V6.1, Pp1s211_116V6.1, Pp1s211_125V6.1, Pp1s211_132V6.1, Pp1s212_18V6.1, Pp1s212_89V6.1, Pp1s213_115V6.1, Pp1s213_125V6.1, Pp1s213_128V6.1, Pp1s214_1V6.1, Pp1s214_34V6.1, Pp1s215_104V6.1, Pp1s215_49V6.1, Pp1s216_64V6.1, Pp1s217_11V6.1, Pp1s217_11V6.2, Pp1s217_1V6.1, Pp1s217_1V6.2, Pp1s217_52V6.1, Pp1s218_59V6.1, Pp1s224_73V6.1, Pp1s225_37V6.1,
Pp1s225_37V6.2, Pp1s225_90V6.1, Pp1s226_111V6.1, Pp1s226_4V6.1, Pp1s226_56V6.1, Pp1s227_118V6.1, Pp1s227_24V6.1, Pp1s227_75V6.1, Pp1s22_185V6.1, Pp1s22_216V6.1, Pp1s22_423V6.1, Pp1s22_429V6.1, Pp1s22_429V6.2, Pp1s22_83V6.1, Pp1s230_16V6.1, Pp1s230_53V6.1, Pp1s230_93V6.1, Pp1s235_102V6.1, Pp1s237_2V6.1, Pp1s238_32V6.1, Pp1s238_74V6.1, Pp1s238_76V6.1, Pp1s238_76V6.2, Pp1s238_76V6.3, Pp1s23_249V6.1,
Pp1s240_91V6.1, Pp1s241_103V6.1, Pp1s242_29V6.1, Pp1s242_37V6.1, Pp1s244_58V6.1, Pp1s244_9V6.1, Pp1s248_102V6.1, Pp1s248_25V6.1, Pp1s249_38V6.1, Pp1s249_93V6.1, Pp1s250_28V6.1, Pp1s252_88V6.1, Pp1s254_1V6.1, Pp1s256_58V6.1, Pp1s256_58V6.2, Pp1s256_59V6.1, Pp1s256_59V6.2, Pp1s257_31V6.1, Pp1s257_31V6.2, Pp1s258_49V6.1, Pp1s258_49V6.2, Pp1s259_87V6.1, Pp1s25_198V6.1, Pp1s25_198V6.2, Pp1s25_198V6.3,
Pp1s25_22V6.1, Pp1s260_29V6.1, Pp1s260_29V6.2, Pp1s269_91V6.1, Pp1s26_76V6.1, Pp1s271_49V6.1, Pp1s271_84V6.1, Pp1s272_48V6.1, Pp1s275_5V6.1, Pp1s276_2V6.1, Pp1s279_13V6.1, Pp1s279_14V6.1, Pp1s27_49V6.1, Pp1s281_23V6.1, Pp1s281_41V6.1, Pp1s281_44V6.1, Pp1s281_5V6.1, Pp1s283_27V6.1, Pp1s283_48V6.1, Pp1s283_48V6.2, Pp1s284_52V6.1, Pp1s284_52V6.2, Pp1s285_54V6.1, Pp1s286_11V6.1, Pp1s287_18V6.1,
Pp1s288_13V6.1, Pp1s288_52V6.1, Pp1s288_52V6.2, Pp1s288_52V6.3, Pp1s288_52V6.4, Pp1s288_52V6.5, Pp1s288_52V6.6, Pp1s288_52V6.7, Pp1s288_52V6.8, Pp1s28_12V6.1, Pp1s28_184V6.1, Pp1s28_184V6.2, Pp1s28_206V6.1, Pp1s292_16V6.1, Pp1s293_11V6.1, Pp1s293_17V6.1, Pp1s293_76V6.1, Pp1s296_5V6.1, Pp1s29_249V6.1, Pp1s29_323V6.1, Pp1s29_327V6.1, Pp1s2_206V6.1, Pp1s2_235V6.1, Pp1s2_640V6.1, Pp1s301_33V6.1,
Pp1s301_33V6.2, Pp1s301_39V6.1, Pp1s301_53V6.1, Pp1s301_8V6.1, Pp1s304_10V6.1, Pp1s304_50V6.1, Pp1s304_50V6.2, Pp1s306_43V6.1, Pp1s306_43V6.2, Pp1s306_62V6.1, Pp1s307_15V6.1, Pp1s309_58V6.1, Pp1s309_91V6.1, Pp1s30_102V6.1, Pp1s30_154V6.1, Pp1s30_162V6.1, Pp1s30_228V6.1, Pp1s30_56V6.1, Pp1s30_56V6.2, Pp1s310_49V6.1, Pp1s311_21V6.1, Pp1s311_21V6.2, Pp1s311_21V6.3, Pp1s311_21V6.4, Pp1s311_21V6.5,
Pp1s311_75V6.1, Pp1s311_75V6.2, Pp1s311_75V6.3, Pp1s311_75V6.4, Pp1s312_23V6.1, Pp1s312_23V6.2, Pp1s312_26V6.1, Pp1s315_23V6.1, Pp1s316_11V6.1, Pp1s316_11V6.2, Pp1s316_13V6.1, Pp1s316_69V6.1, Pp1s31_220V6.1, Pp1s31_249V6.1, Pp1s31_254V6.1, Pp1s31_312V6.1, Pp1s31_312V6.2, Pp1s31_312V6.3, Pp1s31_344V6.1, Pp1s31_3V6.1, Pp1s31_85V6.1, Pp1s323_77V6.1, Pp1s324_39V6.1, Pp1s325_31V6.1, Pp1s328_52V6.1,
Pp1s32_219V6.1, Pp1s33_219V6.1, Pp1s33_270V6.1, Pp1s33_270V6.2, Pp1s340_25V6.1, Pp1s340_25V6.2, Pp1s34_189V6.1, Pp1s34_221V6.1, Pp1s34_256V6.1, Pp1s34_411V6.1, Pp1s353_26V6.1, Pp1s357_26V6.1, Pp1s357_57V6.1, Pp1s358_12V6.1, Pp1s358_6V6.1, Pp1s35_260V6.1, Pp1s35_262V6.1, Pp1s35_262V6.2, Pp1s35_262V6.3, Pp1s35_262V6.4, Pp1s368_13V6.1, Pp1s36_177V6.1, Pp1s36_201V6.1, Pp1s36_271V6.1, Pp1s36_280V6.1,
Pp1s36_2V6.1, Pp1s370_37V6.1, Pp1s370_37V6.2, Pp1s373_43V6.1, Pp1s375_13V6.1, Pp1s379_14V6.1, Pp1s381_39V6.1, Pp1s384_6V6.1, Pp1s387_53V6.1, Pp1s38_207V6.1, Pp1s38_279V6.1, Pp1s38_294V6.1, Pp1s391_47V6.1, Pp1s392_39V6.1, Pp1s397_37V6.1, Pp1s39_109V6.1, Pp1s39_232V6.1, Pp1s39_92V6.1, Pp1s3_366V6.1, Pp1s3_535V6.1, Pp1s3_535V6.2, Pp1s3_556V6.1, Pp1s3_592V6.1, Pp1s401_7V6.1, Pp1s402_19V6.1,
Pp1s402_49V6.1, Pp1s407_24V6.1, Pp1s409_25V6.1, Pp1s40_20V6.1, Pp1s40_3V6.1, Pp1s414_18V6.1, Pp1s414_18V6.2, Pp1s417_25V6.1, Pp1s417_26V6.1, Pp1s41_247V6.1, Pp1s425_2V6.1, Pp1s425_2V6.2, Pp1s425_2V6.3, Pp1s425_6V6.1, Pp1s425_6V6.2, Pp1s425_6V6.3, Pp1s428_20V6.1, Pp1s429_31V6.1, Pp1s429_31V6.2, Pp1s429_31V6.3, Pp1s429_31V6.4, Pp1s430_12V6.1, Pp1s431_14V6.1, Pp1s434_22V6.1, Pp1s43_178V6.1

MapMan bin: protein
Identifier: 29
Child terms with annotated genes: protein > aa activation (108); protein > synthesis (920); protein > targeting (477); protein > postranslational modification (677); protein > degradation (1388); protein > folding (229); protein > glycosylation (48); protein > assembly and cofactor ligation (41)
